Target: CD83
Organism: Homo sapiens
Evidence: text mining, prediction, high-throughput screens or automatic expansion of pathway diagrams; not curated as such by hand
Identifier: Q01151
Protein name: CD83 antigen

Text-mined or predicted regulation:
SSRP1 (FACT complex subunit SSRP1) induces transcription of CD83 [ExTRI; PMID 17475848]
Transcription factors without a cited paper, each regulates transcription of CD83: AR [RegNetwork, TRED, DoRothEA confidence D]; BATF, BCL11A, POU2F2, ZBED1 [ReMap, DoRothEA confidence D]; BHLHE40 [ARACNe-GTEx, ReMap, DoRothEA confidence C]; CTCF, E2F4, EGR1, FOS, GATA3, MITF, TFAP2C [PAZAR, DoRothEA confidence D]; E2F1, EBF1 [ENCODE-proximal]; STAT1 [PAZAR, ReMap, DoRothEA confidence B]